Pathway: Lysine degradation - Brachybacterium faecium
KEGG pathway bfa00310
Organism: Brachybacterium faecium (Prokaryotes > Bacteria > Actinomycetota > Brachybacterium)
Projected from a reference pathway through KEGG orthologs, so not all of it need apply to this organism.
Class: Metabolism > Amino acid metabolism

## Reactions
  5-Oxopentanoate <=> Glutarate. 5-Oxopentanoate + NAD+ + H2O <=> Glutarate + NADH + H+ (R02401, EC 1.2.1.20). Catalysed by succinate-semialdehyde dehydrogenase / glutarate-semialdehyde dehydrogenase: Bfae_27380, Bfae_15470.
  Glutaryl-CoA => Crotonoyl-CoA. Glutaryl-CoA + Electron-transferring flavoprotein <=> Crotonoyl-CoA + Reduced electron-transferring flavoprotein + CO2 (R02488, EC 1.3.8.6). Catalysed by glutaryl-CoA dehydrogenase: Bfae_30270.
  Acetoacetyl-CoA => Acetyl-CoA. 2 Acetyl-CoA <=> CoA + Acetoacetyl-CoA (R00238, EC 2.3.1.9). Catalysed by acetyl-CoA C-acetyltransferase: Bfae_30280, Bfae_31290, Bfae_23480.
  Enzyme N6-(dihydrolipoyl)lysine => Enzyme N6-(lipoyl)lysine. Enzyme N6-(dihydrolipoyl)lysine + NAD+ <=> Enzyme N6-(lipoyl)lysine + NADH + H+ (R07618, EC 1.8.1.4). Catalysed by dihydrolipoyl dehydrogenase: Bfae_16430.
  4-Trimethylammoniobutanal => 4-Trimethylammoniobutanoate. 4-Trimethylammoniobutanal + NAD+ + H2O <=> 4-Trimethylammoniobutanoate + NADH + H+ (R03283, EC 1.2.1.3). Catalysed by aldehyde dehydrogenase (NAD+): Bfae_02560.
